PCGF3: predicted functional interactions
Reactome functional interaction network. Organism: Homo sapiens.

- PCGF3 has a predicted functional interaction (classifier score) with ARID3A (0.91), E2F6 (0.91), FEV (0.91), KLF3 (0.91), MGA (0.91), PCGF5 (0.96), PCGF6 (0.93), SP7 (0.91).